Pathogenic Escherichia coli infection - Serratia surfactantfaciens
KEGG pathway ssur05130
Organism: Serratia surfactantfaciens (Prokaryotes > Bacteria > Enterobacteria > Serratia)
Genes are placed on KEGG's reference pathway by orthology. The organism may not use every step.
Only part of this genome's gene assignments is listed here.
Class: Human Diseases > Infectious disease: bacterial

## Genes
  ATE40_010340: type I glyceraldehyde-3-phosphate dehydrogenase [K00134; EC 1.2.1.12]
  ATE40_012420: type I glyceraldehyde-3-phosphate dehydrogenase [K00134; EC 1.2.1.12]
